Phenylpropanoid biosynthesis - Pyrus communis (pear)
KEGG pathway pcox00940
Organism: Pyrus communis (pear) (Eukaryotes > Plants > Eudicots > Rose family)
Projected from a reference pathway through KEGG orthologs, so not all of it need apply to this organism.
Only part of this genome's gene assignments is listed here.
Class: Metabolism > Biosynthesis of other secondary metabolites

Phenylpropanoids are a group of plant secondary metabolites derived from phenylalanine and having a wide variety of functions both as structural and signaling molecules. Phenylalanine is first converted to cinnamic acid by deamination. It is followed by hydroxylation and frequent methylation to generate coumaric acid and other acids with a phenylpropane (C6-C3) unit. Reduction of the CoA-activated carboxyl groups of these acids results in the corresponding aldehydes and alcohols. The alcohols are called monolignols, the starting compounds for biosynthesis of lignin.

## Monolignol biosynthesis, phenylalanine/tyrosine => monolignol (module M00039, complete in this genome)
Step 1: L-Phenylalanine => trans-Cinnamate. Reaction R00697.
Step 2: trans-Cinnamate => 4-Coumarate. Reaction R02253.
Step 3: New starting compound: L-Tyrosine => 4-Coumarate. Reaction R00737.
Step 4: 4-Coumarate => p-Coumaroyl-CoA. ATP + 4-Coumarate + CoA <=> AMP + Diphosphate + p-Coumaroyl-CoA (R01616, EC 6.2.1.12). Catalysed by 4-coumarate--CoA ligase: 137716559, 137737534.
Step 5: p-Coumaroyl-CoA => 4-Hydroxycinnamyl aldehyde. Reaction R01615.
Step 6: 4-Hydroxycinnamyl aldehyde => 4-Coumaryl alcohol. 4-Hydroxycinnamyl aldehyde + NADPH + H+ <=> 4-Coumaryl alcohol + NADP+ (R07437, EC 1.1.1.195). Catalysed by cinnamyl-alcohol dehydrogenase: 137725740.
Step 7: From the product of step 4: p-Coumaroyl-CoA => 4-Coumaroylshikimate. p-Coumaroyl-CoA + Shikimate <=> CoA + 4-Coumaroylshikimate (R02416, EC 2.3.1.133). Catalysed by shikimate O-hydroxycinnamoyltransferase: 137709566, GLC (137723486), 137723664, 137736465, 137738139, 137738389, 137740396, 137749539.
Step 8: 4-Coumaroylshikimate => 5-O-Caffeoylshikimic acid. Reaction R06582.
Step 9: 5-O-Caffeoylshikimic acid => Caffeoyl-CoA. 5-O-Caffeoylshikimic acid + CoA <=> Caffeoyl-CoA + Shikimate (R07433, EC 2.3.1.133). Catalysed by shikimate O-hydroxycinnamoyltransferase: 137709566, GLC, 137723664, 137736465, 137738139, 137738389, 137740396, 137749539.
Step 10: Caffeoyl-CoA => Feruloyl-CoA. S-Adenosyl-L-methionine + Caffeoyl-CoA <=> S-Adenosyl-L-homocysteine + Feruloyl-CoA (R01942, EC 2.1.1.104). Catalysed by caffeoyl-CoA O-methyltransferase: 137725628.
Step 11: Feruloyl-CoA => Coniferyl aldehyde. Reaction R02193.
Step 12: Coniferyl aldehyde => Coniferyl alcohol. Coniferyl alcohol + NADP+ <=> Coniferyl aldehyde + NADPH + H+ (R02593, EC 1.1.1.195). Catalysed by cinnamyl-alcohol dehydrogenase: 137725740.
Step 13: From the product of step 11: Coniferyl aldehyde => 5-Hydroxyconiferaldehyde. Reaction R06572.
Step 14: 5-Hydroxyconiferaldehyde => Sinapoyl aldehyde. 5-Hydroxyconiferaldehyde + S-Adenosyl-L-methionine <=> Sinapoyl aldehyde + S-Adenosyl-L-homocysteine (R06576, EC 2.1.1.68). Catalysed by caffeic acid 3-O-methyltransferase / acetylserotonin O-methyltransferase / flavone 3'-O-methyltransferase: 137720306, 137720307, 137721282, 137721523, 137733844, 137735295.
Step 15: Sinapoyl aldehyde => Sinapyl alcohol. Sinapyl alcohol + NADP+ <=> Sinapoyl aldehyde + NADPH + H+ (R03918, EC 1.1.1.195). Catalysed by cinnamyl-alcohol dehydrogenase: 137725740.

## Further reactions
trans-Cinnamate => Cinnamoyl-CoA. ATP + trans-Cinnamate + CoA <=> AMP + Diphosphate + Cinnamoyl-CoA (R02255, EC 6.2.1.12). Catalysed by 4-coumarate--CoA ligase: 137716559, 137737534.
p-Coumaroyl-CoA => p-Coumaroyl quinic acid. p-Coumaroyl-CoA + Quinate <=> CoA + p-Coumaroyl quinic acid (R07432, EC 2.3.1.133). Catalysed by shikimate O-hydroxycinnamoyltransferase: 137709566, GLC, 137723664, 137736465, 137738139, 137738389, 137740396, 137749539.
Chlorogenate => Caffeoyl-CoA. Caffeoyl-CoA + Quinate <=> CoA + Chlorogenate (R01945, EC 2.3.1.133). Catalysed by shikimate O-hydroxycinnamoyltransferase: 137709566, GLC, 137723664, 137736465, 137738139, 137738389, 137740396, 137749539.
Caffeyl alcohol => Coniferyl alcohol. Caffeyl alcohol + S-Adenosyl-L-methionine <=> Coniferyl alcohol + S-Adenosyl-L-homocysteine (R06575, EC 2.1.1.68). Catalysed by caffeic acid 3-O-methyltransferase / acetylserotonin O-methyltransferase / flavone 3'-O-methyltransferase: 137720306, 137720307, 137721282, 137721523, 137733844, 137735295.
Coniferyl alcohol => Coniferin. UDP-glucose + Coniferyl alcohol <=> UDP + Coniferin (R02594, EC 2.4.1.111). Catalysed by coniferyl-alcohol glucosyltransferase: 137712383, 137746718.
Coniferyl alcohol <=> Guaiacyl lignin (R02596, EC 1.11.1.7). Catalysed by peroxidase: 137708610, 137710914, 137713737, 137714122, 137714804, RHS18 (137714975), 137716561, 137716734, 137719436, 137720190, 137721294, 137722446, 137724421, 137725626, 137731090, 137732476, 137734742, 137736490, 137738246, 137748990; peroxiredoxin 6: PER1 (137736512).
5-Hydroxyconiferyl alcohol => Sinapyl alcohol. 5-Hydroxyconiferyl alcohol + S-Adenosyl-L-methionine <=> Sinapyl alcohol + S-Adenosyl-L-homocysteine (R06577, EC 2.1.1.68). Catalysed by caffeic acid 3-O-methyltransferase / acetylserotonin O-methyltransferase / flavone 3'-O-methyltransferase: 137720306, 137720307, 137721282, 137721523, 137733844, 137735295.
Sinapyl alcohol => Syringin. UDP-glucose + Sinapyl alcohol <=> UDP + Syringin (R03605, EC 2.4.1.111). Catalysed by coniferyl-alcohol glucosyltransferase: 137712383, 137746718.
Sinapyl alcohol <=> Syringyl lignin (R03919, EC 1.11.1.7). Catalysed by peroxidase: 137708610, 137710914, 137713737, 137714122, 137714804, RHS18, 137716561, 137716734, 137719436, 137720190, 137721294, 137722446, 137724421, 137725626, 137731090, 137732476, 137734742, 137736490, 137738246, 137748990; peroxiredoxin 6: PER1.
5-Hydroxyconiferyl alcohol <=> 5-Hydroxy-guaiacyl lignin (R07443, EC 1.11.1.7). Catalysed by peroxidase: 137708610, 137710914, 137713737, 137714122, 137714804, RHS18, 137716561, 137716734, 137719436, 137720190, 137721294, 137722446, 137724421, 137725626, 137731090, 137732476, 137734742, 137736490, 137738246, 137748990; peroxiredoxin 6: PER1.
Caffeic aldehyde => Coniferyl aldehyde. Caffeic aldehyde + S-Adenosyl-L-methionine <=> Coniferyl aldehyde + S-Adenosyl-L-homocysteine (R06574, EC 2.1.1.68). Catalysed by caffeic acid 3-O-methyltransferase / acetylserotonin O-methyltransferase / flavone 3'-O-methyltransferase: 137720306, 137720307, 137721282, 137721523, 137733844, 137735295.
Ferulate => Feruloyl-CoA. ATP + Ferulate + CoA <=> AMP + Diphosphate + Feruloyl-CoA (R02194, EC 6.2.1.12). Catalysed by 4-coumarate--CoA ligase: 137716559, 137737534.
5-Hydroxyconiferaldehyde => 5-Hydroxyconiferyl alcohol. 5-Hydroxyconiferaldehyde + NADPH + H+ <=> 5-Hydroxyconiferyl alcohol + NADP+ (R06570, EC 1.1.1.195). Catalysed by cinnamyl-alcohol dehydrogenase: 137725740.
5-Hydroxyferuloyl-CoA => Sinapoyl-CoA. 5-Hydroxyferuloyl-CoA + S-Adenosyl-L-methionine <=> Sinapoyl-CoA + S-Adenosyl-L-homocysteine (R06578, EC 2.1.1.104). Catalysed by caffeoyl-CoA O-methyltransferase: 137725628.
Sinapate => Sinapoyl-CoA. ATP + Sinapate + CoA <=> AMP + Diphosphate + Sinapoyl-CoA (R02221, EC 6.2.1.12). Catalysed by 4-coumarate--CoA ligase: 137716559, 137737534.
5-Hydroxyferulic acid => Sinapate. S-Adenosyl-L-methionine + 5-Hydroxyferulic acid <=> S-Adenosyl-L-homocysteine + Sinapate (R02379, EC 2.1.1.68). Catalysed by caffeic acid 3-O-methyltransferase / acetylserotonin O-methyltransferase / flavone 3'-O-methyltransferase: 137720306, 137720307, 137721282, 137721523, 137733844, 137735295.
5-Hydroxyferulic acid => 5-Hydroxyferuloyl-CoA. 5-Hydroxyferulic acid + CoA + ATP <=> 5-Hydroxyferuloyl-CoA + AMP + Diphosphate (R06583, EC 6.2.1.12). Catalysed by 4-coumarate--CoA ligase: 137716559, 137737534.
Caffeate => Caffeoyl-CoA. ATP + Caffeate + CoA <=> AMP + Diphosphate + Caffeoyl-CoA (R01943, EC 6.2.1.12). Catalysed by 4-coumarate--CoA ligase: 137716559, 137737534.
Caffeate => Ferulate. S-Adenosyl-L-methionine + Caffeate <=> S-Adenosyl-L-homocysteine + Ferulate (R03366, EC 2.1.1.68). Catalysed by caffeic acid 3-O-methyltransferase / acetylserotonin O-methyltransferase / flavone 3'-O-methyltransferase: 137720306, 137720307, 137721282, 137721523, 137733844, 137735295.
4-Coumaryl alcohol => 4-Hydroxycinnamyl alcohol 4-D-glucoside. UDP-glucose + 4-Coumaryl alcohol <=> UDP + 4-Hydroxycinnamyl alcohol 4-D-glucoside (R04005, EC 2.4.1.111). Catalysed by coniferyl-alcohol glucosyltransferase: 137712383, 137746718.
4-Coumaryl alcohol <=> p-Hydroxyphenyl lignin (R04007, EC 1.11.1.7). Catalysed by peroxidase: 137708610, 137710914, 137713737, 137714122, 137714804, RHS18, 137716561, 137716734, 137719436, 137720190, 137721294, 137722446, 137724421, 137725626, 137731090, 137732476, 137734742, 137736490, 137738246, 137748990; peroxiredoxin 6: PER1.
5-O-Caffeoylshikimic acid => Caffeate. 5-O-Caffeoylshikimic acid + H2O <=> Caffeate + Shikimate (R10701, EC 3.1.1.-). Catalysed by caffeoylshikimate esterase: LYSOPL2 (137708611), 137716339, 137721095, 137731126, 137734768, 137740312.

## Modules complete in this genome
Flavanone biosynthesis, phenylalanine => naringenin (M00137)
Monolignol biosynthesis, phenylalanine/tyrosine => monolignol (M00039)
